Roseitalea-porphyridii (paromita98/RECONSTRUCTION-OF-GENOME-SCALE-METABOLIC-MODEL): glutaminyl-tRNAgln biosynthesis via transamidation
Organism: Roseitalea porphyridii
3 reactions and 3 genes.

reaction | equation | compartment | EC | gene rule | PMID
rxn00189_c0: L-Glutamine amidohydrolase | H2O + L-Glutamine → NH3 + L-Glutamate | cytosol | 3.5.1.38, 3.5.1.2 | NZ_CP036532_1_2119363_2120013 | -
rxn06937_c0: L-Glutamate:tRNA(Glu) ligase (AMP-forming) | ATP + L-Glutamate + tRNA-Glu → PPi + H+ + AMP + L-Glutamyl-tRNA-Glu | cytosol | 6.1.1.17 | NZ_CP036532_1_1794724_1793327 or NZ_CP036532_1_2194047_2193016 | -
rxn01153_c0: D-Glutamine amidohydrolase | H2O + D-Glutamine → NH3 + D-Glutamate | cytosol | 3.5.1.38, 3.5.1.2 | NZ_CP036532_1_2119363_2120013 | -